Tetrahydrofolylpolyglutamate biosynthesis in Letharia lupina

Class: Cofactor biosynthesis. Proteins placed by automatic annotation (unreviewed entries).

Member: tetrahydrofolate synthase (EC 6.3.2.17). Genes: HO133_008294 (A0A8H6CNT2), HO133_008293 (A0A8H6FFQ7)
  (6S)-5,6,7,8-tetrahydrofolyl-(gamma-L-Glu)(n) + L-glutamate + ATP = (6S)-5,6,7,8-tetrahydrofolyl-(gamma-L-Glu)(n+1) + ADP + phosphate + H(+) [RHEA:10580]
Other members. Genes: HO133_010661 (A0A8H6CIG2)
